MapMan bin: Protein homeostasis > proteolysis > metallopeptidase activities > FtsH endopeptidase activities > FtsH plastidial protease complexes
Species: Zea mays
Database: MapMan bin assignment (PLAZA 5.0)
Identifier: 19.4.5.8.2
Parent bin: Protein homeostasis > proteolysis > metallopeptidase activities > FtsH endopeptidase activities
Child terms with annotated genes: Protein homeostasis > proteolysis > metallopeptidase activities > FtsH endopeptidase activities > FtsH plastidial protease complexes > component FtsH1/2/5/6/8 (4); Protein homeostasis > proteolysis > metallopeptidase activities > FtsH endopeptidase activities > FtsH plastidial protease complexes > component FtsH7/9 (2)

Protein homeostasis > proteolysis > metallopeptidase activities > FtsH endopeptidase activities > FtsH plastidial protease complexes > component FtsH1/2/5/6/8 (4):
LOC100147734 LOC100147735 LOC100191560 Zm00001eb272100

Protein homeostasis > proteolysis > metallopeptidase activities > FtsH endopeptidase activities > FtsH plastidial protease complexes > component FtsH7/9 (2):
LOC100273697, LOC100502182
